A KEGG organism pathway
Organism: Bordetella bronchiseptica S798 (Prokaryotes > Bacteria > Betaproteobacteria > Bordetella)
Projected from a reference pathway through KEGG orthologs, so not all of it need apply to this organism.

Genes:
* BBS798_3238: phospholipase [K01114; EC 3.1.4.3]
* BBS798_2488: glutamate decarboxylase [K01580; EC 4.1.1.15]
* aroG (BBS798_1836): phospho-2-dehydro-3-deoxyheptonate aldolase [K01626; EC 2.5.1.54]
* aroG (BBS798_2261): phospho-2-dehydro-3-deoxyheptonate aldolase [K01626; EC 2.5.1.54]
* trpE (BBS798_4402): anthranilate synthase I [K01657; EC 4.1.3.27]
* trpG (BBS798_4403): anthranilate synthase II [K01658; EC 4.1.3.27]
* BBS798_0228: AMP-binding protein [K01897; EC 6.2.1.3]
* BBS798_0338: acetyl-CoA synthetase [K01897; EC 6.2.1.3]
* BBS798_0635: acetyl-CoA synthetase [K01897; EC 6.2.1.3]
* BBS798_1132: acid CoA ligase [K01897; EC 6.2.1.3]
* fadD (BBS798_1690): long-chain-fatty-acid-CoA ligase [K01897; EC 6.2.1.3]
* BBS798_2129: long-chain fatty-acid-CoA ligase [K01897; EC 6.2.1.3]
* fadD2 (BBS798_3953): long-chain-fatty-acid-CoA ligase [K01897; EC 6.2.1.3]
* BBS798_0227: high-affinity branched-chain amino acid transport ATP-binding protein [K01995]
* BBS798_0364: ABC transporter ATP-binding protein [K01995]
* BBS798_0396: branched-chain amino acid transport ATP-binding ABC transporter [K01995]
* BBS798_0546: ABC transporter ATP-binding protein [K01995]
* BBS798_0575: ABC transporter ATP-binding protein [K01995]
* BBS798_0737: ABC transporter ATP-binding protein [K01995]
* livG (BBS798_1121): high-affinity branched-chain amino acid transport ATP-binding protein [K01995]
* BBS798_1445: branched chain amino acid ABC transporter ATP-binding protein [K01995]
* BBS798_1451: branched chain amino acid ABC transporter ATP-binding protein [K01995]
* BBS798_1465: ABC transporter ATP-binding protein [K01995]
* BBS798_1507: amino acid ABC transporter ATP-binding protein [K01995]
* BBS798_1554: ABC transporter ATP-binding protein [K01995]
* BBS798_1675: branched-chain amino acid ABC transporter ATP-binding protein [K01995]
* BBS798_1929: ABC transporter ATP-binding protein [K01995]
* livG (BBS798_2124): high-affinity branched-chain amino acid transport ATP-binding protein [K01995]
* BBS798_2588: branched-chain amino acid ABC transporter ATP-binding protein [K01995]
* livG (BBS798_2735): leucine/isoleucine/valine transporter ATP-binding protein [K01995]
* livG (BBS798_2984): high-affinity branched-chain amino acid transport ATP-binding protein [K01995]
* BBS798_3566: ABC transporter ATP-binding protein [K01995]
* BBS798_3574: branched-chain amino acid transport system protein [K01995]
* BBS798_4071: branched-chain amino acid transport ATP-binding protein [K01995]
* BBS798_4196: branched-chain amino acid transporter ATP-binding protein [K01995]
* BBS798_4347: high-affinity branched-chain amino acid transport ATP-binding protein [K01995]
* BBS798_4473: branched-chain amino acid ABC transporter permease [K01995]
* BBS798_0223: ABC transporter ATP-binding protein [K01996]
* BBS798_0365: ABC transporter ATP-binding protein [K01996]
* BBS798_0395: branched-chain amino acid transport ATP-binding ABC transporter [K01996]
* BBS798_0545: branched-chain amino acid transport ATP-binding protein [K01996]
* BBS798_0576: ABC transporter ATP-binding protein [K01996]
* BBS798_0736: branched-chain amino acid ABC transporter ATP-binding protein [K01996]
* livF (BBS798_1122): high-affinity branched-chain amino acid transport ATP-binding protein [K01996]
* BBS798_1446: branched chain amino acid ABC transporter ATP-binding protein [K01996]
* BBS798_1450: high-affinity branched-chain amino acid transporter ATP-binding protein [K01996]
* BBS798_1466: ABC transporter ATP-binding protein [K01996]
* BBS798_1506: amino acid ABC transporter ATP-binding protein [K01996]
* BBS798_1555: ABC transporter ATP-binding protein [K01996]
* BBS798_1676: branched-chain amino acid ABC transporter ATP-binding protein [K01996]
* BBS798_1930: ABC transporter ATP-binding protein [K01996]
* livF (BBS798_2128): high-affinity branched-chain amino acid transport ATP-binding protein [K01996]
* BBS798_2589: branched-chain amino acid ABC transporter ATP-binding protein [K01996]
* livF (BBS798_2734): high-affinity branched-chain amino acid transport ATP-binding protein [K01996]
* livF (BBS798_2985): high-affinity branched-chain amino acid transport ATP-binding protein [K01996]
* BBS798_3567: ABC transporter ATP-binding protein [K01996]
* BBS798_3573: branched-chain amino acid transport system protein [K01996]
* BBS798_4195: high-affinity branched-chain amino acid transporter ATP-binding protein [K01996]
* BBS798_4348: high-affinity branched-chain amino acid transport ATP-binding protein [K01996]
* BBS798_4472: branched-chain amino acid ABC transporter ATP-binding protein [K01996]
* BBS798_0226: branched-chain amino acid transport system permease [K01997]
* BBS798_0362: branched-chain amino acid transport system permease [K01997]
* BBS798_0397: branched-chain amino acid transport permease [K01997]
* BBS798_0548: branched-chain amino acid transport system permease [K01997]
* BBS798_0573: branched-chain amino acid ABC transporter permease [K01997]
* BBS798_0735: branched-chain amino acid ABC transporter permease [K01997]
* BBS798_1119: branched chain amino acid ABC transporter permease [K01997]
* BBS798_1447: high-affinity branched-chain amino acid transporter membrane protein [K01997]
* BBS798_1453: high-affinity branched-chain amino acid transporter membrane protein [K01997]
* BBS798_1463: ABC transporter permease [K01997]
* BBS798_1509: amino acid ABC transporter [K01997]
* BBS798_1552: ABC transporter [K01997]
* BBS798_1674: branched-chain amino acid ABC transporter permease [K01997]
* BBS798_1927: ABC transporter [K01997]
* livH (BBS798_2125): high-affinity branched-chain amino acid transport system permease [K01997]
* BBS798_2586: permease of ABC transporter protein [K01997]
* livH (BBS798_2737): high-affinity branched-chain amino acid transport system permease [K01997]
* BBS798_2982: ABC transporter permease [K01997]
* BBS798_3569: branched-chain amino acid transport permease [K01997]
* BBS798_3575: branched-chain amino acid transport system permease [K01997]
* BBS798_4069: branched-chain amino acid transport system permease [K01997]
* BBS798_4198: branched chain amino acid ABC transporter permease [K01997]
* BBS798_4345: branched-chain amino acid transport system permease [K01997]
* BBS798_4474: branched-chain amino acid ABC transporter permease [K01997]
* BBS798_0225: branched-chain amino acid transport system permease [K01998]
* BBS798_0363: branched-chain amino acid transport system permease [K01998]
* BBS798_0398: branched-chain amino acid transport permease [K01998]
* BBS798_0547: branched-chain amino acid transport system permease [K01998]
* BBS798_0574: branched-chain amino acid transport system permease [K01998]
* BBS798_0734: branched-chain amino acid ABC transporter permease [K01998]
* BBS798_1120: branched chain amino acid ABC transporter permease [K01998]
* BBS798_1448: branched chain amino acid ABC transporter [K01998]
* BBS798_1452: high-affinity branched-chain amino acid transporter membrane protein [K01998]
* BBS798_1464: ABC transporter permease [K01998]
* BBS798_1508: amino acid ABC transporter [K01998]
* BBS798_1553: ABC transporter [K01998]
* BBS798_1928: ABC transporter ATP-binding protein [K01998]
* livM (BBS798_2126): high-affinity branched-chain amino acid transport system permease [K01998]
* BBS798_2587: ABC transporter permease [K01998]
* livM (BBS798_2736): leucine/isoleucine/valine transporter permease subunit [K01998]
* BBS798_2983: ABC transporter permease [K01998]
* BBS798_3570: branched-chain amino acid transport permease [K01998]
* BBS798_4070: branched-chain amino acid transport system permease [K01998]
* BBS798_4197: branched chain amino acid ABC transporter permease [K01998]
* BBS798_4346: branched-chain amino acid transport system permease [K01998]
* BBS798_0224: hypothetical protein [K01999]
* BBS798_0361: hypothetical protein [K01999]
* BBS798_0400: branched-chain amino acid binding protein [K01999]
* BBS798_0549: hypothetical protein [K01999]
* BBS798_0572: branched-chain amino acid ABC transporter substrate-binding protein [K01999]
* BBS798_0738: branched-chain amino acid ABC transporter binding protein [K01999]
* BBS798_1115: branched-chain amino acid-binding protein [K01999]
* BBS798_1449: branched chain amino-acid ABC transporter substrate-binding protein [K01999]
* BBS798_1454: branched chain amino-acid ABC transporter substrate-binding protein [K01999]
* BBS798_1462: ABC transporter substrate-binding protein [K01999]
* BBS798_1510: amino acid ABC transporter substrate-binding protein [K01999]
* BBS798_1551: ABC transporter substrate-binding protein [K01999]
* BBS798_1673: branched-chain amino acid-binding protein [K01999]
* BBS798_1926: ABC transport substrate-binding protein [K01999]
* BBS798_2058: hypothetical protein [K01999]
* livK (BBS798_2127): amino acids binding protein [K01999]
* BBS798_2585: ABC transporter substrate-binding protein [K01999]
* livJ (BBS798_2738): leu/Ile/val-binding protein precursor [K01999]
* livJ (BBS798_2745): leu/Ile/val-binding protein precursor [K01999]
* BBS798_2981: ABC transporter substrate-binding protein [K01999]
* BBS798_3513: ABC transporter substrate-binding protein [K01999]
* BBS798_3568: hypothetical protein [K01999]
* BBS798_3576: hypothetical protein [K01999]
* BBS798_4073: amino acid ABC transporter substrate-binding protein [K01999]
* BBS798_4199: ABC transporter substrate-binding protein [K01999]
* BBS798_4349: binding-protein-dependent transport protein [K01999]
* BBS798_4475: leu/Ile/val-binding protein precursor [K01999]
* BBS798_0837: ABC transporter ATP-binding protein [K02031]
* BBS798_0902: ABC transporter ATP-binding protein [K02031]
* BBS798_0979: ABC transporter ATP-binding protein [K02031]
* BBS798_1717: ABC transporter ATP-binding protein [K02031]
* BBS798_1782: ABC transporter ATP-binding protein [K02031]
* BBS798_2204: ABC transporter ATP-binding protein [K02031]
* BBS798_2351: ABC transporter ATP-binding protein [K02031]
* BBS798_3033: ABC transporter ATP-binding protein [K02031]
* BBS798_3818: ABC transporter ATP-binding protein [K02031]
* BBS798_3905: ABC transporter ATP-binding protein [K02031]
* BBS798_4372: oligopeptide transport ATP-binding protein [K02031]
* BBS798_4506: ABC transporter ATP-binding protein [K02031]
* BBS798_4688: ABC transporter ATP-binding protein [K02031]
* BBS798_4780: transport system ATP-binding protein [K02031]
* BBS798_3817: ABC transporter ATP-binding protein [K02032]
* BBS798_4373: oligopeptide transport ATP-binding protein [K02032]
* BBS798_0839: ABC transporter permease [K02033]
* BBS798_0900: peptide ABC transporter permease [K02033]
* BBS798_0980: peptide ABC transporter permease [K02033]
* BBS798_1715: oligopeptide transport system permease [K02033]
* BBS798_1784: integral membrane transport protein [K02033]
* BBS798_2202: ABC transporter [K02033]
* BBS798_2349: peptide ABC transporter permease [K02033]
* BBS798_3035: inner membrane component of binding-protein-dependent transport system [K02033]
* BBS798_3820: binding-protein-dependent permease [K02033]
* BBS798_3907: ABC transporter permease [K02033]
* BBS798_4370: binding-protein-dependent transport permease [K02033]
* BBS798_4504: inner membrane component of binding-protein-dependent transport system [K02033]
* BBS798_4686: transport system permease [K02033]
* BBS798_4782: transport system permease [K02033]
* BBS798_0838: peptide ABC transporter permease [K02034]
* BBS798_0901: peptide ABC transporter permease [K02034]
* BBS798_0981: peptide ABC transporter permease [K02034]
* BBS798_1716: oligopeptide transport integral membrane protein [K02034]
* BBS798_1783: integral membrane transport protein [K02034]
* BBS798_2203: ABC transporter [K02034]
* BBS798_2350: ABC transporter inner membrane protein [K02034]
* BBS798_3034: inner membrane component of binding-protein-dependent transport system [K02034]
* BBS798_3819: binding-protein-dependent permease [K02034]
* BBS798_3906: ABC transporter permease [K02034]
* BBS798_4371: binding-protein-dependent transport permease [K02034]
* BBS798_4505: inner membrane component of binding-protein-dependent transport system [K02034]
* BBS798_4687: transport system permease [K02034]
* BBS798_4781: transport system permease [K02034]
* BBS798_0422: peptide ABC transporter substrate-binding protein [K02035]
* BBS798_0840: peptide ABC transporter substrate-binding protein [K02035]
* BBS798_0903: peptide ABC transporter substrate-binding protein [K02035]
* BBS798_0982: peptide ABC transporter substrate-binding protein [K02035]
* BBS798_1714: Ser/Thr protein kinase [K02035]
* BBS798_1785: ABC transporter substrate-binding protein [K02035]
* BBS798_2201: ABC transporter substrate-binding protein [K02035]
* BBS798_2348: ABC transporter substrate-binding protein [K02035]
* BBS798_3036: peptide ABC transporter substrate-binding protein [K02035]
* BBS798_3821: peptide ABC transporter substrate-binding protein [K02035]
* BBS798_3908: ABC transporter substrate-binding protein [K02035]
* BBS798_4368: binding-protein-dependent transport protein [K02035]
* BBS798_4503: peptide ABC transporter substrate-binding protein [K02035]
* BBS798_4685: peptide ABC transporter substrate-binding protein [K02035]
* BBS798_4783: peptide ABC transporter substrate-binding protein [K02035]
* BBS798_0970: ABC transporter ATP-binding protein [K02052]
* BBS798_1656: ABC transporter ATP-binding protein [K02052]
* BBS798_4708: ABC transporter ATP-binding protein [K02052]
* BBS798_0971: spermidine/putrescine ABC transporter permease [K02053]
* BBS798_1655: ABC transporter permease [K02053]
* BBS798_2527: ABC transporter permease [K02053]
* BBS798_4706: binding-protein-dependent transport system, permease [K02053]
* BBS798_4707: ABC transporter permease [K02053]
* BBS798_0972: spermidine/putrescine ABC transporter substrate-binding protein [K02054]
* BBS798_1654: ABC transporter permease [K02054]
* BBS798_2528: ABC transporter permease [K02054]
* BBS798_0973: spermidine/putrescine ABC transporter substrate-binding protein [K02055]
* BBS798_1652: spermidine/putrescine ABC transporter substrate-binding protein [K02055]
* BBS798_2529: ABC transporter substrate-binding protein [K02055]
* BBS798_4705: iron ABC transporter substrate-binding protein [K02055]
* flhC (BBS798_2373): transcriptional activator FlhC [K02402]
* flhD (BBS798_2372): transcriptional activator FlhD [K02403]
* secA (BBS798_3967): preprotein translocase subunit SecA [K03070; EC 7.4.2.8]
* secB (BBS798_0290): preprotein translocase subunit SecB [K03071]
* secE (BBS798_0008): preprotein translocase subunit SecE [K03073]
* secG (BBS798_3655): preprotein translocase subunit SecG [K03075]
* secY (BBS798_0051): preprotein translocase subunit SecY [K03076]
* ffh (BBS798_0499): signal recognition particle protein [K03106; EC 3.6.5.4]
* ftsY (BBS798_0915): fused signal recognition particle receptor [K03110]
* BBS798_1323: secreted protein [K03210]
* hfq (BBS798_3002): host factor-I protein [K03666]
* kdpE (BBS798_3701): two component system transcriptional regulatory protein [K07667]
* BBS798_0229: cyclic nucleotide-binding protein [K10914]
* BBS798_0622: Crp family transcriptional regulator [K10914]
* BBS798_2320: transcriptional regulator [K10914]
* BBS798_4121: riboflavin biosynthesis protein diaminohydroxyphosphoribosylaminopyrimidine deaminase [K11752; EC 3.5.4.26, 1.1.1.193]
* BBS798_1790: outer membrane protein [K18139]
* cusC (BBS798_2360): outer membrane lipoprotein [K18139]
* BBS798_3179: efflux system outer membrane component [K18139]
* BBS798_3632: hemolysin D [K18306]
* BBS798_3633: integral membrane component of multidrug efflux system [K18307]

This pathway is Quorum sensing - Bordetella bronchiseptica S798.
KEGG pathway bbx02024
Class: Cellular Processes > Cellular community - prokaryotes
